Organism: Aegilops tauschii
Source: MapMan bin assignment (PLAZA 5.0)

Component RINGLET/RLT (2):
AET1Gv20948900, AET3Gv20598900

Component ARID5 (1):
AET5Gv20525300

Component FHA (1):
AET7Gv20634100

MapMan bin: Chromatin organisation > nucleosome remodeling > ISWI chromatin remodeling complexes > ISWI-CRA complex
Identifier: 12.4.2.3
Parent bin: Chromatin organisation > nucleosome remodeling > ISWI chromatin remodeling complexes
Child terms with annotated genes: Chromatin organisation > nucleosome remodeling > ISWI chromatin remodeling complexes > ISWI-CRA complex > component RINGLET/RLT (2); Chromatin organisation > nucleosome remodeling > ISWI chromatin remodeling complexes > ISWI-CRA complex > component ARID5 (1); Chromatin organisation > nucleosome remodeling > ISWI chromatin remodeling complexes > ISWI-CRA complex > component FHA (1)
